Carbohydrates and related molecules in Flavobacterium subsaxonicum WB 4 1 42 DSM 21790
Subsystem of EMBL GEMs Flavobacterium subsaxonicum WB 4 1 42 DSM 21790, a genome-scale metabolic model of Flavobacterium subsaxonicum WB 4 1 42 DSM 21790. It holds 7 reactions and 4 genes.
The model file names no subsystems; reactions are grouped by the subsystem or pathway that their identifiers have in BiGG, VMH, KEGG or MetaCyc, so a group may be only a fragment of its pathway.

1. Arabinose reductase, EC 1.1.1.2, 1.1.1.21
   L-Arabinose + H+ + NADPH ⇌ NADP+ + L Arabinitol  (cytosol)
   Genes: WP_026990281.1

2. Beta glucosidase  cellobiose, EC 3.2.1.21, 3.2.1.74
   H2O + Cellobiose → 2 D-Glucose  (extracellular space)
   Genes: WP_051199912.1

3. Beta glucosidase  methyl alpha D glucoside, EC 3.2.1.21
   H2O + Alpha Methyl D glucoside → D-Glucose + Methanol  (extracellular space)
   Genes: WP_051199912.1

4. Beta glucosidase, EC 3.2.1.21
   H2O + Beta Methylglucoside → D-Glucose + Methanol  (extracellular space)
   Genes: WP_051199912.1

5. FORAMD, EC 3.5.1.49
   H2O + Formamide → Formate + Ammonium  (cytosol)

6. Alpha N arabinofuranosidase
   3 H2O + Alpha L Arabinan → 3 L-Arabinose  (extracellular space)
   Genes: WP_026990313.1

7. B phosphoglucomutase, EC 5.4.2.6
   Beta D glucose 6 phosphate ⇌ Beta D Glucose 1 phosphate  (cytosol)
   Genes: WP_026991167.1

Genes: WP_026990281.1, WP_051199912.1, WP_026990313.1, WP_026991167.1